Osmoregulated periplasmic glucan (OPG) biosynthesis in Salinimonas marina

Class: Glycan metabolism. Proteins placed by automatic annotation (unreviewed entries).

Other members. Genes: IT774_16100 (A0A7S9HCW3)
